One subsystem of 2591848.3 (emmamglass/ProbioticsAndWomensHealth), a genome-scale metabolic model of Tsukamurella sputi: 9 reactions and 45 genes.
The model file names no subsystems; reactions are grouped by the subsystem or pathway that their identifiers have in BiGG, VMH, KEGG or MetaCyc, so a group may be only a fragment of its pathway.
Gene identifiers with a prefix, such as tsm:ASU32_22320, appear to be sequence matches in KEGG and can belong to other species.

1. 3-Hydroxypropionyl-CoA hydro-lyase, EC 4.2.1.116, 4.2.1.17
   3-Hydroxypropanoyl-CoA ⇌ H2O + Acrylyl-CoA  (cytosol)
   Genes: tsm:ASU32_22320 or tsm:ASU32_05370 or dex:HWD60_13890 or tsm:ASU32_21730 or tsm:ASU32_01915 or tsm:ASU32_21805 or mgo:AFA91_12495 or tsm:ASU32_04610 or tsm:ASU32_23720 or tsm:ASU32_15795 or tsm:ASU32_21860 or tsm:ASU32_23730 or nfa:NFA_42890

2. Propanoyl-Coa:(Acceptor) 2,3-Oxidoreductase, EC 1.3.99.3
   Acrylyl-CoA + FADH2 → Propionyl-CoA + FAD  (cytosol)
   Genes: gor:KTR9_2786 or tsm:ASU32_10010 or tsm:ASU32_15775 or aef:GEV26_09225 or tsm:ASU32_13975 or tpr:Tpau_1850 or rrs:RoseRS_2972 or rha:RHA1_ro02754 or tsm:ASU32_17225 or rme:Rmet_3727 or gom:D7316_02529 or bsem:WJ12_10885 or bic:LMTR13_05485 or jli:EXU32_13175 or tsm:ASU32_23370 or roa:Pd630_LPD08004 or rpa:RPA1709 or rha:RHA1_ro10306 or fre:Franean1_4497

3. L-Aspartate 1-Carboxy-Lyase (Beta-Alanine-Forming), EC 4.1.1.11, 4.1.1.15
   L-Aspartate + H+ → beta-Alanine + CO2  (cytosol)
   Genes: tpr:Tpau_1616 or tsm:ASU32_02980

4. 3-Aminopropanoate:2-oxoglutarate aminotransferase, EC 2.6.1.19, 2.6.1.55
   beta-Alanine + 2-Oxoglutarate ⇌ 3-Oxopropanoate + L-Glutamate  (cytosol)
   Genes: tsm:ASU32_02415 or rrs:RoseRS_1738 or tpr:Tpau_0841 or tsm:ASU32_00810

5. 3-Oxopropanoate:NAD+ oxidoreductase (decarboxylating,, EC 1.2.1.18, 1.2.1.27
   NAD + CoA + 3-Oxopropanoate ⇌ NADH + CO2 + Acetyl-CoA  (cytosol)
   Genes: tpr:Tpau_0842 or tsm:ASU32_15975 or tsm:ASU32_06315

6. 3-Oxopropanoate:NADP+ oxidoreductase (decarboxylating,, EC 1.2.1.18
   NADP + CoA + 3-Oxopropanoate ⇌ NADPH + CO2 + Acetyl-CoA  (cytosol)
   Genes: tpr:Tpau_0842 or tsm:ASU32_15975 or tsm:ASU32_06315

7. 3-aminopropanal:NAD+ oxidoreductase, EC 1.2.1.-, 1.2.1.19, 1.2.1.3
   H2O + NAD + 3-Aminopropanal ⇌ NADH + 2 H+ + beta-Alanine  (cytosol)
   Genes: sld:T261_0279

8. Pantoate:Beta-Alanine Ligase (Amp-Forming), EC 6.3.2.1
   ATP + beta-Alanine + Pantoate → PPi + AMP + 2 H+ + PAN  (cytosol)
   Genes: tsm:ASU32_02975

9. Primary-Amine Oxidase, EC 1.4.3.21, 1.4.3.22, 1.4.3.6
   1,3-Propanediamine + H2O + O2 → 3-Aminopropanal + NH3 + H2O2  (cytosol)
   Genes: tsm:ASU32_00825 or lse:F1C12_10840

Subsystem: beta-Alanine metabolism